LPS lipid A biosynthesis in Flavobacterium terrigena

Class: Bacterial outer membrane biogenesis. Proteins placed by automatic annotation (unreviewed entries).

Member: UDP-3-O-(3-hydroxymyristoyl)glucosamine N-acyltransferase (EC 2.3.1.191). Genes: lpxD (SAMN05660918_2308, A0A1H6VYQ5), lpxD (SAMN05660918_0095, A0A1H6Y1G6)
  a UDP-3-O-[(3R)-3-hydroxyacyl]-alpha-D-glucosamine + a (3R)-hydroxyacyl-[ACP] = a UDP-2-N,3-O-bis[(3R)-3-hydroxyacyl]-alpha-D-glucosamine + holo-[ACP] + H(+) [RHEA:53836]
